Glutathione metabolism in Trichoderma atroviride IMI 206040

Class: Sulfur metabolism. Proteins placed by automatic annotation (unreviewed entries).

Member: glutathione gamma-glutamate hydrolase (EC 3.4.19.13); gamma-glutamyltransferase (EC 2.3.2.2). Genes: TRIATDRAFT_87687 (G9NWU4)
  an S-substituted glutathione + H2O = an S-substituted L-cysteinylglycine + L-glutamate [RHEA:59468]
  glutathione + H2O = L-cysteinylglycine + L-glutamate [RHEA:28807]
  an N-terminal (5-L-glutamyl)-[peptide] + an alpha-amino acid = 5-L-glutamyl amino acid + an N-terminal L-alpha-aminoacyl-[peptide] [RHEA:23904]
